Organism: Comamonas thiooxydans CNB-1, genome GCF_000093145.3 (Betaproteobacteria); 4 of 6 orthologous groups of one pathway present.

- PpsA, Phosphoenolpyruvate synthase/pyruvate phosphate dikinase (COG0574; EC 2.7.9.1;EC 2.7.9.2): CTCNB1_RS03935 (WP_012837113.1, 658 aa), CTCNB1_RS06015 (WP_012837405.1, 796 aa)
  pyruvate + phosphate + ATP = phosphoenolpyruvate + AMP + diphosphate + H(+); pyruvate + ATP + H2O = phosphoenolpyruvate + AMP + phosphate + 2 H(+)
- PckG, Phosphoenolpyruvate carboxykinase, GTP-dependent (COG1274; EC 4.1.1.32): CTCNB1_RS00345 (WP_012836585.1, 618 aa)
  oxaloacetate + GTP = phosphoenolpyruvate + GDP + CO2
- Fbp, Fructose-1,6-bisphosphatase (COG0158; EC 3.1.3.11): CTCNB1_RS15355 (WP_003061245.1, 340 aa)
  beta-D-fructose 1,6-bisphosphate + H2O = beta-D-fructose 6-phosphate + phosphate
- SuhB, Archaeal fructose-1,6-bisphosphatase (COG0483; EC 3.1.3.11): CTCNB1_RS17875 (WP_003069344.1, 306 aa)
  beta-D-fructose 1,6-bisphosphate + H2O = beta-D-fructose 6-phosphate + phosphate
Not found in this genome: PckA (COG1866), FbpC (COG3855)

Pathway or system: Gluconeogenesis.
